phaeogem Pleurocladia lacustris: ubiquinol-10 biosynthesis (prokaryotic)
Organism: Pleurocladia lacustris
3 reactions and 22 genes.

1. 4-hydroxybenzoate decaprenyltransferase (RXN-9230)
   all-trans-decaprenyl diphosphate + 4-Hydroxybenzoate -> 4-hydroxy-3-decaprenylbenzoate + diphosphate  (cytosol)
   Genes: (P_lacustris_contig1178_1340_1) or (P_lacustris_contig399_9956_1)

2. RXN-9235
   S-adenosyl-L-methionine + all trans-decaprenyl-2-methoxy-6-1,4-benzoquinol -> H+ + 6-methoxy-3-methyl-2-all-trans-decaprenyl-1,4-benzoquinol + S-adenosyl-L-homocysteine  (cytosol)
   Genes: (P_lacustris_contig266_7955_1 and P_lacustris_contig1627_4038_1) or (P_lacustris_contig186_5112_1) or (P_lacustris_contig739_13998_1) or (P_lacustris_contig98_16114_1) or (P_lacustris_contig30_8550_1 and P_lacustris_contig584_12327_1) or (P_lacustris_contig646_13035_1) or (P_lacustris_contig196_5543_1) or (P_lacustris_contig645_13020_1 and P_lacustris_contig266_7955_1 and P_lacustris_contig1627_4038_1 and P_lacustris_contig645_13021_1) or (P_lacustris_contig264_7914_1) or (P_lacustris_contig81_14679_1) or (P_lacustris_contig389_9817_1) or (P_lacustris_contig98_16115_1 and P_lacustris_contig98_16114_1) or (P_lacustris_contig571_12173_1)

3. 3-demethylubiquinone-10 3-O-methyltransferase (RXN-9237)
   S-adenosyl-L-methionine + 3-demethylubiquinol-10 -> H+ + ubiquinol-10 + S-adenosyl-L-homocysteine  (cytosol)
   Genes: (P_lacustris_contig2088_6073_1) or (P_lacustris_contig2424_7295_1) or (P_lacustris_contig38_9714_1) or (P_lacustris_contig958_15937_1)